Organism: Herbidospora solisilvae. Proteins placed by automatic annotation (unreviewed entries).

Sub-pathway: XMP from IMP
Step 1 of 1: IMP dehydrogenase (EC 1.1.1.205). Genes: guaB (GT755_28275, A0A7C9JBA6)
  IMP + NAD(+) + H2O = XMP + NADH + H(+) [RHEA:11708]

Pathway: XMP biosynthesis via de novo pathway (purine metabolism) in Herbidospora solisilvae.
